A KEGG organism pathway
Organism: Salegentibacter sp. T436 (Prokaryotes > Bacteria > Bacteroidota > Salegentibacter)
The steps and any description are KEGG's general ones. This genome's genes are matched to them by orthology.
Only part of this genome's gene assignments is listed here.

## Reaction sequence 1
1) L-Valine <=> 3-Methyl-2-oxobutanoic acid. L-Valine + 2-Oxoglutarate <=> 3-Methyl-2-oxobutanoic acid + L-Glutamate (R01214, EC 2.6.1.42). Catalysed by branched-chain amino acid aminotransferase: AO058_09085, AO058_13220.
2) 3-Methyl-2-oxobutanoic acid => 2-Dehydropantoate. 5,10-Methylenetetrahydrofolate + 3-Methyl-2-oxobutanoic acid + H2O <=> Tetrahydrofolate + 2-Dehydropantoate (R01226, EC 2.1.2.11). Catalysed by 3-methyl-2-oxobutanoate hydroxymethyltransferase: AO058_10345.
3) 2-Dehydropantoate <=> (R)-Pantoate. (R)-Pantoate + NADP+ <=> 2-Dehydropantoate + NADPH + H+ (R02472, EC 1.1.1.169). Catalysed by 2-dehydropantoate 2-reductase: AO058_02390.
4) New starting compound: L-Aspartate => beta-Alanine. L-Aspartate <=> beta-Alanine + CO2 (R00489, EC 4.1.1.11). Catalysed by aspartate 1-decarboxylase: AO058_05260.
5) (R)-Pantoate + beta-Alanine => Pantothenate. ATP + (R)-Pantoate + beta-Alanine <=> AMP + Diphosphate + Pantothenate (R02473, EC 6.3.2.1). Catalysed by pantoate--beta-alanine ligase: AO058_05265.

## Reaction sequence 2
1) Pantothenate => D-4'-Phosphopantothenate. ATP + Pantothenate <=> ADP + D-4'-Phosphopantothenate (R03018, EC 2.7.1.33). Catalysed by type III pantothenate kinase: AO058_07160.
2) D-4'-Phosphopantothenate => (R)-4'-Phosphopantothenoyl-L-cysteine. CTP + D-4'-Phosphopantothenate + L-Cysteine <=> CMP + Diphosphate + (R)-4'-Phosphopantothenoyl-L-cysteine (R04231, EC 6.3.2.5). Catalysed by phosphopantothenoylcysteine decarboxylase / phosphopantothenate---cysteine ligase: AO058_16455.
3) (R)-4'-Phosphopantothenoyl-L-cysteine => Pantetheine 4'-phosphate. (R)-4'-Phosphopantothenoyl-L-cysteine <=> Pantetheine 4'-phosphate + CO2 (R03269, EC 4.1.1.36). Catalysed by phosphopantothenoylcysteine decarboxylase / phosphopantothenate---cysteine ligase: AO058_16455.
4) Pantetheine 4'-phosphate <=> Dephospho-CoA. ATP + Pantetheine 4'-phosphate <=> Diphosphate + Dephospho-CoA (R03035, EC 2.7.7.3). Catalysed by pantetheine-phosphate adenylyltransferase: AO058_16380.
5) Dephospho-CoA => CoA. ATP + Dephospho-CoA <=> ADP + CoA (R00130, EC 2.7.1.24). Catalysed by dephospho-CoA kinase: AO058_16405.

## Further reactions
  3-Aminopropanal => beta-Alanine. 3-Aminopropanal + NAD+ + H2O <=> beta-Alanine + NADH + H+ (R00904, EC 1.2.1.3). Catalysed by aldehyde dehydrogenase (NAD+): AO058_16760.
  Acyl-carrier protein => Pantetheine 4'-phosphate + Apo-[acyl-carrier protein]. Acyl-carrier protein + H2O <=> Pantetheine 4'-phosphate + Apo-[acyl-carrier protein] (R01623, EC 3.1.4.14). Catalysed by acyl carrier protein phosphodiesterase: AO058_10515.
  Pyruvate => (S)-2-Acetolactate. (S)-2-Acetolactate + CO2 <=> 2 Pyruvate (R00226, EC 2.2.1.6). Catalysed by acetolactate synthase I/II/III large subunit: AO058_10245; acetolactate synthase I/III small subunit: AO058_10250.
  (S)-2-Acetolactate => (R)-2,3-Dihydroxy-3-methylbutanoate. (R)-2,3-Dihydroxy-3-methylbutanoate + NADP+ <=> (S)-2-Acetolactate + NADPH + H+ (R04439, EC 1.1.1.86). Catalysed by ketol-acid reductoisomerase: AO058_10255.
  (R)-2,3-Dihydroxy-3-methylbutanoate => 3-Methyl-2-oxobutanoic acid. (R)-2,3-Dihydroxy-3-methylbutanoate <=> 3-Methyl-2-oxobutanoic acid + H2O (R04441, EC 4.2.1.9). Catalysed by dihydroxy-acid dehydratase: AO058_10240.
  Pantetheine => Pantetheine 4'-phosphate. ATP + Pantetheine <=> ADP + Pantetheine 4'-phosphate (R02971, EC 2.7.1.33). Catalysed by type III pantothenate kinase: AO058_07160.
  N-((R)-Pantothenoyl)-L-cysteine => (R)-4'-Phosphopantothenoyl-L-cysteine. ATP + N-((R)-Pantothenoyl)-L-cysteine <=> ADP + (R)-4'-Phosphopantothenoyl-L-cysteine (R04391, EC 2.7.1.33). Catalysed by type III pantothenate kinase: AO058_07160.

The pathway described above: Pantothenate and CoA biosynthesis - Salegentibacter sp. T436
KEGG pathway salt00770
Class: Metabolism > Metabolism of cofactors and vitamins

## Modules complete in this genome
  Valine/isoleucine biosynthesis, pyruvate => valine / 2-oxobutanoate => isoleucine (M00019)
  Pantothenate biosynthesis, valine/L-aspartate => pantothenate (M00119)
  Coenzyme A biosynthesis, pantothenate => CoA (M00120)
